# Propanoate metabolism - Oceaniradius stylonematis
KEGG pathway ost00640
Organism: Oceaniradius stylonematis (Prokaryotes > Bacteria > Alphaproteobacteria > Oceaniradius)
Derived from the reference map by orthology, which does not show that the pathway is active here.
Class: Metabolism > Carbohydrate metabolism

[Propanoyl-CoA metabolism, propanoyl-CoA => succinyl-CoA (module M00741, complete in this genome)]
Step 1: Propanoyl-CoA => (S)-Methylmalonyl-CoA. ATP + Propanoyl-CoA + HCO3- <=> ADP + Orthophosphate + (S)-Methylmalonyl-CoA (R01859, EC 6.4.1.3). Catalysed by propionyl-CoA carboxylase alpha subunit: ABWH87_09065; propionyl-CoA carboxylase beta subunit: ABWH87_07880.
Step 2: (S)-Methylmalonyl-CoA <=> (R)-Methylmalonyl-CoA. (R)-Methylmalonyl-CoA <=> (S)-Methylmalonyl-CoA (R02765, EC 5.1.99.1). Catalysed by methylmalonyl-CoA/ethylmalonyl-CoA epimerase: mce (ABWH87_05860).
Step 3: (R)-Methylmalonyl-CoA <=> Succinyl-CoA (R00833, EC 5.4.99.2). Catalysed by methylmalonyl-CoA mutase: scpA (ABWH87_11355).

[Further reactions]
- Propenoyl-CoA <=> 3-Hydroxypropionyl-CoA. 3-Hydroxypropionyl-CoA <=> Propenoyl-CoA + H2O (R03045, EC 4.2.1.17). Catalysed by enoyl-CoA hydratase: ABWH87_02290; 3-hydroxyacyl-CoA dehydrogenase / enoyl-CoA hydratase / 3-hydroxybutyryl-CoA epimerase: ABWH87_00420.
- 3-Oxopropanoate => Acetyl-CoA. 3-Oxopropanoate + CoA + NAD+ <=> Acetyl-CoA + CO2 + NADH + H+ (R00705, EC 1.2.1.18, 1.2.1.27). Catalysed by malonate-semialdehyde dehydrogenase (acetylating) / methylmalonate-semialdehyde dehydrogenase: ABWH87_03125, ABWH87_10695.
- 3-Oxopropanoate => Acetyl-CoA. 3-Oxopropanoate + CoA + NADP+ <=> Acetyl-CoA + CO2 + NADPH + H+ (R00706, EC 1.2.1.18). Catalysed by malonate-semialdehyde dehydrogenase (acetylating) / methylmalonate-semialdehyde dehydrogenase: ABWH87_03125, ABWH87_10695.
- (Z)-But-2-ene-1,2,3-tricarboxylate <=> (2S,3R)-3-Hydroxybutane-1,2,3-tricarboxylate. (2S,3R)-3-Hydroxybutane-1,2,3-tricarboxylate <=> (Z)-But-2-ene-1,2,3-tricarboxylate + H2O (R04425, EC 4.2.1.99). Catalysed by aconitate hydratase A / 2-methylisocitrate dehydratase: acnA (ABWH87_16655), acnA (ABWH87_16765).
- Propanoyl-CoA <=> Propionyladenylate. Propionyladenylate + CoA <=> AMP + Propanoyl-CoA (R00926, EC 6.2.1.1, 6.2.1.17). Catalysed by acetyl-CoA synthetase: ABWH87_07610, acsA (ABWH87_13240), ABWH87_15570, acs (ABWH87_16495); propionyl-CoA synthetase: ABWH87_13795.
- Propionyladenylate <=> Propanoate. ATP + Propanoate <=> Diphosphate + Propionyladenylate (R01354, EC 6.2.1.1, 6.2.1.17). Catalysed by acetyl-CoA synthetase: ABWH87_07610, acsA, ABWH87_15570, acs; propionyl-CoA synthetase: ABWH87_13795.
- Thiamin diphosphate + 2-Oxobutanoate => 2-(alpha-Hydroxypropyl)thiamine diphosphate. 2-Oxobutanoate + Thiamin diphosphate <=> 2-(alpha-Hydroxypropyl)thiamine diphosphate + CO2 (R10996, EC 1.2.4.4). Catalysed by 2-oxoisovalerate dehydrogenase E1 component subunit alpha: ABWH87_03085; 2-oxoisovalerate dehydrogenase E1 component subunit beta: ABWH87_03080; 2-oxoisovalerate dehydrogenase E1 component: pdhA (ABWH87_13245).
- 2-(alpha-Hydroxypropyl)thiamine diphosphate + Enzyme N6-(lipoyl)lysine <=> Enzyme N6-(S-propyldihydrolipoyl)lysine + Thiamin diphosphate (R10997, EC 1.2.4.4). Catalysed by 2-oxoisovalerate dehydrogenase E1 component subunit alpha: ABWH87_03085; 2-oxoisovalerate dehydrogenase E1 component subunit beta: ABWH87_03080; 2-oxoisovalerate dehydrogenase E1 component: pdhA.
- Enzyme N6-(S-propyldihydrolipoyl)lysine => Enzyme N6-(dihydrolipoyl)lysine + Propanoyl-CoA. Propanoyl-CoA + Enzyme N6-(dihydrolipoyl)lysine <=> CoA + Enzyme N6-(S-propyldihydrolipoyl)lysine (R10998, EC 2.3.1.168). Catalysed by 2-oxoisovalerate dehydrogenase E2 component (dihydrolipoyl transacylase): ABWH87_03075.
- Enzyme N6-(dihydrolipoyl)lysine => Enzyme N6-(lipoyl)lysine. Enzyme N6-(dihydrolipoyl)lysine + NAD+ <=> Enzyme N6-(lipoyl)lysine + NADH + H+ (R07618, EC 1.8.1.4). Catalysed by dihydrolipoyl dehydrogenase: lpdA (ABWH87_03070), lpdA (ABWH87_08830), lpdA (ABWH87_15860).
- Propanoate <=> Propanoyl phosphate. ATP + Propanoate <=> ADP + Propanoyl phosphate (R01353, EC 2.7.2.1). Catalysed by acetate kinase: ABWH87_10760.
- Propenoyl-CoA => Propanoyl-CoA. Propanoyl-CoA + NADP+ <=> Propenoyl-CoA + NADPH + H+ (R00919, EC 1.3.1.-). Catalysed by acrylyl-CoA reductase (NADPH): ABWH87_01935.
- 3-Oxopropanoate <=> beta-Alanine. L-Alanine + 3-Oxopropanoate <=> Pyruvate + beta-Alanine (R00907, EC 2.6.1.18). Catalysed by beta-alanine--pyruvate transaminase: ABWH87_11070.
- beta-Alanine <=> 3-Oxopropanoate. beta-Alanine + 2-Oxoglutarate <=> 3-Oxopropanoate + L-Glutamate (R00908, EC 2.6.1.19). Catalysed by 4-aminobutyrate aminotransferase: ABWH87_10380.
- Acetyl-CoA => Malonyl-CoA. ATP + Acetyl-CoA + HCO3- <=> ADP + Orthophosphate + Malonyl-CoA (R00742, EC 6.4.1.2). Catalysed by acetyl-CoA carboxylase, biotin carboxylase subunit: accC (ABWH87_06075), ABWH87_06830; acetyl-CoA carboxylase carboxyl transferase subunit alpha: ABWH87_17140; acetyl-CoA carboxylase carboxyl transferase subunit beta: accD (ABWH87_00055); acetyl-CoA carboxylase biotin carboxyl carrier protein: accB (ABWH87_06080).
- (S)-Methylmalonate semialdehyde => Propanoyl-CoA. (S)-Methylmalonate semialdehyde + CoA + NAD+ <=> Propanoyl-CoA + CO2 + NADH + H+ (R00935, EC 1.2.1.27). Catalysed by malonate-semialdehyde dehydrogenase (acetylating) / methylmalonate-semialdehyde dehydrogenase: ABWH87_03125, ABWH87_10695.
- Succinate <=> Succinyl-CoA. ATP + Succinate + CoA <=> ADP + Orthophosphate + Succinyl-CoA (R00405, EC 6.2.1.5). Catalysed by succinyl-CoA synthetase alpha subunit: sucD (ABWH87_15880); succinyl-CoA synthetase beta subunit: sucC (ABWH87_15885).
- 2-Hydroxybutanoic acid <=> 2-Oxobutanoate. 2-Hydroxybutanoic acid + NAD+ <=> 2-Oxobutanoate + NADH + H+ (R01000, EC 1.1.1.27). Catalysed by L-lactate dehydrogenase: ABWH87_06480.
- Glycerone phosphate => Methylglyoxal. Glycerone phosphate <=> Methylglyoxal + Orthophosphate (R01016, EC 4.2.3.3). Catalysed by methylglyoxal synthase: ABWH87_18055.

[Modules complete in this genome]
- Propanoyl-CoA metabolism, propanoyl-CoA => succinyl-CoA (M00741)
